A KEGG organism pathway
Organism: Frankia alni (Prokaryotes > Bacteria > Actinomycetota > Frankia)
Projected from a reference pathway through KEGG orthologs, so not all of it need apply to this organism.

[Reaction sequence 1]
1) Pyruvate + Thiamin diphosphate => 2-(alpha-Hydroxyethyl)thiamine diphosphate. Pyruvate + Thiamin diphosphate <=> 2-(alpha-Hydroxyethyl)thiamine diphosphate + CO2 (R00014, EC 1.2.4.1). Catalysed by pyruvate dehydrogenase E1 component: hypothetical protein (FRAAL4521), aceE (FRAAL5051).
2) 2-(alpha-Hydroxyethyl)thiamine diphosphate + Enzyme N6-(lipoyl)lysine <=> [Dihydrolipoyllysine-residue acetyltransferase] S-acetyldihydrolipoyllysine + Thiamin diphosphate (R03270, EC 1.2.4.1). Catalysed by pyruvate dehydrogenase E1 component: hypothetical protein, aceE.
3) [Dihydrolipoyllysine-residue acetyltransferase] S-acetyldihydrolipoyllysine => Acetyl-CoA + Enzyme N6-(dihydrolipoyl)lysine. Acetyl-CoA + Enzyme N6-(dihydrolipoyl)lysine <=> CoA + [Dihydrolipoyllysine-residue acetyltransferase] S-acetyldihydrolipoyllysine (R02569, EC 2.3.1.12). Catalysed by pyruvate dehydrogenase E2 component (dihydrolipoyllysine-residue acetyltransferase): sucB (FRAAL5152).
- Alternative to steps 1-3: Pyruvate => Acetyl-CoA. Pyruvate + CoA + NAD+ <=> Acetyl-CoA + CO2 + NADH + H+ (R00209, EC 1.2.1.104). Catalysed by pyruvate dehydrogenase E1 component: hypothetical protein, aceE; dihydrolipoyl dehydrogenase: lpd (FRAAL3607), lpdA (FRAAL5151); pyruvate dehydrogenase E2 component (dihydrolipoyllysine-residue acetyltransferase): sucB. Alternatively: 2 Reduced ferredoxin + Acetyl-CoA + CO2 + 2 H+ <=> 2 Oxidized ferredoxin + Pyruvate + CoA (R01196, EC 1.2.7.1). Catalysed by pyruvate-ferredoxin/flavodoxin oxidoreductase: FRAAL3253. Alternatively: Pyruvate + CoA + Oxidized flavodoxin <=> Acetyl-CoA + CO2 + Reduced flavodoxin (R10866, EC 1.2.8.1). Catalysed by pyruvate-ferredoxin/flavodoxin oxidoreductase: FRAAL3253.
4) Enzyme N6-(dihydrolipoyl)lysine <=> Enzyme N6-(lipoyl)lysine. Enzyme N6-(dihydrolipoyl)lysine + NAD+ <=> Enzyme N6-(lipoyl)lysine + NADH + H+ (R07618, EC 1.8.1.4). Catalysed by dihydrolipoyl dehydrogenase: lpd, lpdA.

[Reaction sequence 2]
1) Octanoyl-[acp] => [Lipoyl-carrier protein E2]-N6-octanoyl-L-lysine. Octanoyl-[acp] + Lipoyl-carrier protein E2 <=> [Lipoyl-carrier protein E2]-N6-octanoyl-L-lysine + Acyl-carrier protein (R12427, EC 2.3.1.181). Catalysed by lipoyl(octanoyl) transferase: lipB (FRAAL5156).
2) [Lipoyl-carrier protein E2]-N6-octanoyl-L-lysine => Enzyme N6-(dihydrolipoyl)lysine. [Lipoyl-carrier protein E2]-N6-octanoyl-L-lysine + [Fe-S] cluster scaffold protein carrying a [4Fe-4S]2+ cluster + 2 S-Adenosyl-L-methionine + 2 Reduced [2Fe-2S] ferredoxin + 8 H+ <=> Enzyme N6-(dihydrolipoyl)lysine + [Fe-S] cluster scaffold protein + 2 Hydrogen sulfide + 4 Fe2+ + 2 L-Methionine + 2 5'-Deoxyadenosine + 2 Oxidized [2Fe-2S] ferredoxin (R12423, EC 2.8.1.8). Catalysed by lipoyl synthase: lipA (FRAAL5157).
3) From the substrate of step 1: Octanoyl-[acp] => [Glycine cleavage system H]-N6-octanoyl-L-lysine. Octanoyl-[acp] + Glycine cleavage system H <=> [Glycine cleavage system H]-N6-octanoyl-L-lysine + Acyl-carrier protein (R12428, EC 2.3.1.181). Catalysed by lipoyl(octanoyl) transferase: lipB.
4) [Glycine cleavage system H]-N6-octanoyl-L-lysine => Dihydrolipoylprotein. [Glycine cleavage system H]-N6-octanoyl-L-lysine + [Fe-S] cluster scaffold protein carrying a [4Fe-4S]2+ cluster + 2 S-Adenosyl-L-methionine + 2 Reduced [2Fe-2S] ferredoxin + 8 H+ <=> Dihydrolipoylprotein + [Fe-S] cluster scaffold protein + 2 Hydrogen sulfide + 4 Fe2+ + 2 L-Methionine + 2 5'-Deoxyadenosine + 2 Oxidized [2Fe-2S] ferredoxin (R12424, EC 2.8.1.8). Catalysed by lipoyl synthase: lipA.

[Reaction sequence 3]
1) Glycine + Lipoylprotein <=> [Protein]-S8-aminomethyldihydrolipoyllysine + CO2 (R03425, EC 1.4.4.2). Catalysed by glycine cleavage system P protein (glycine dehydrogenase): gcvP (FRAAL6434).
2) [Protein]-S8-aminomethyldihydrolipoyllysine + Tetrahydrofolate <=> Dihydrolipoylprotein + 5,10-Methylenetetrahydrofolate + Ammonia (R04125, EC 2.1.2.10). Catalysed by glycine cleavage system T protein (aminomethyltransferase): gcvT (FRAAL5148).
3) Dihydrolipoylprotein <=> Lipoylprotein. Dihydrolipoylprotein + NAD+ <=> Lipoylprotein + NADH + H+ (R03815, EC 1.8.1.4). Catalysed by dihydrolipoyl dehydrogenase: lpd, lpdA.
4) From the substrate of step 2: Glycine + Tetrahydrofolate => Ammonia + 5,10-Methylenetetrahydrofolate. Glycine + Tetrahydrofolate + NAD+ <=> 5,10-Methylenetetrahydrofolate + Ammonia + CO2 + NADH + H+ (R01221, EC 1.4.1.27). Catalysed by glycine cleavage system P protein (glycine dehydrogenase): gcvP; dihydrolipoyl dehydrogenase: lpd, lpdA; glycine cleavage system T protein (aminomethyltransferase): gcvT; glycine cleavage system H protein: gcvH (FRAAL2269).

[Further reactions]
- Links Enzyme N6-(dihydrolipoyl)lysine + 2-Methylpropanoyl-CoA and [Dihydrolipoyllysine-residue (2-methylpropanoyl)transferase] S-(2-methylpropanoyl)dihydrolipoyllysine. 2-Methylpropanoyl-CoA + Enzyme N6-(dihydrolipoyl)lysine <=> CoA + [Dihydrolipoyllysine-residue (2-methylpropanoyl)transferase] S-(2-methylpropanoyl)dihydrolipoyllysine (R02662, EC 2.3.1.168). Catalysed by 2-oxoisovalerate dehydrogenase E2 component (dihydrolipoyl transacylase): aceF (FRAAL0069), FRAAL3226.
- Links Enzyme N6-(dihydrolipoyl)lysine + (S)-2-Methylbutanoyl-CoA and [Dihydrolipoyllysine-residue (2-methylpropanoyl)transferase] S-(2-methylbutanoyl)dihydrolipoyllysine. (S)-2-Methylbutanoyl-CoA + Enzyme N6-(dihydrolipoyl)lysine <=> CoA + [Dihydrolipoyllysine-residue (2-methylpropanoyl)transferase] S-(2-methylbutanoyl)dihydrolipoyllysine (R03174, EC 2.3.1.168). Catalysed by 2-oxoisovalerate dehydrogenase E2 component (dihydrolipoyl transacylase): aceF, FRAAL3226.
- Links Enzyme N6-(dihydrolipoyl)lysine + 3-Methylbutanoyl-CoA and [Dihydrolipoyllysine-residue (2-methylpropanoyl)transferase] S-(3-methylbutanoyl)dihydrolipoyllysine. 3-Methylbutanoyl-CoA + Enzyme N6-(dihydrolipoyl)lysine <=> CoA + [Dihydrolipoyllysine-residue (2-methylpropanoyl)transferase] S-(3-methylbutanoyl)dihydrolipoyllysine (R04097, EC 2.3.1.168). Catalysed by 2-oxoisovalerate dehydrogenase E2 component (dihydrolipoyl transacylase): aceF, FRAAL3226.
- 2-Oxoglutarate + Thiamin diphosphate => 3-Carboxy-1-hydroxypropyl-ThPP. 2-Oxoglutarate + Thiamin diphosphate <=> 3-Carboxy-1-hydroxypropyl-ThPP + CO2 (R00621, EC 1.2.4.2). Catalysed by multifunctional 2-oxoglutarate metabolism enzyme: sucA (FRAAL5981).
- 3-Carboxy-1-hydroxypropyl-ThPP + Enzyme N6-(lipoyl)lysine <=> [Dihydrolipoyllysine-residue succinyltransferase] S-succinyldihydrolipoyllysine + Thiamin diphosphate (R03316, EC 1.2.4.2). Catalysed by multifunctional 2-oxoglutarate metabolism enzyme: sucA.
- Links Thiamin diphosphate + 3-Methyl-2-oxobutanoic acid and 2-Methyl-1-hydroxypropyl-ThPP. 3-Methyl-2-oxobutanoic acid + Thiamin diphosphate <=> 2-Methyl-1-hydroxypropyl-ThPP + CO2 (R07599, EC 1.2.4.4). Catalysed by 2-oxoisovalerate dehydrogenase E1 component subunit alpha: FRAAL0071, FRAAL3228, FRAAL4280; 2-oxoisovalerate dehydrogenase E1 component subunit beta: FRAAL0070, FRAAL3227.
- Links 2-Methyl-1-hydroxypropyl-ThPP + Enzyme N6-(lipoyl)lysine and Thiamin diphosphate + [Dihydrolipoyllysine-residue (2-methylpropanoyl)transferase] S-(2-methylpropanoyl)dihydrolipoyllysine. 2-Methyl-1-hydroxypropyl-ThPP + Enzyme N6-(lipoyl)lysine <=> [Dihydrolipoyllysine-residue (2-methylpropanoyl)transferase] S-(2-methylpropanoyl)dihydrolipoyllysine + Thiamin diphosphate (R07600, EC 1.2.4.4). Catalysed by 2-oxoisovalerate dehydrogenase E1 component subunit alpha: FRAAL0071, FRAAL3228, FRAAL4280; 2-oxoisovalerate dehydrogenase E1 component subunit beta: FRAAL0070, FRAAL3227.
- Links Thiamin diphosphate + 4-Methyl-2-oxopentanoate and 3-Methyl-1-hydroxybutyl-ThPP. 4-Methyl-2-oxopentanoate + Thiamin diphosphate <=> 3-Methyl-1-hydroxybutyl-ThPP + CO2 (R07601, EC 1.2.4.4). Catalysed by 2-oxoisovalerate dehydrogenase E1 component subunit alpha: FRAAL0071, FRAAL3228, FRAAL4280; 2-oxoisovalerate dehydrogenase E1 component subunit beta: FRAAL0070, FRAAL3227.
- Links 3-Methyl-1-hydroxybutyl-ThPP + Enzyme N6-(lipoyl)lysine and Thiamin diphosphate + [Dihydrolipoyllysine-residue (2-methylpropanoyl)transferase] S-(3-methylbutanoyl)dihydrolipoyllysine. 3-Methyl-1-hydroxybutyl-ThPP + Enzyme N6-(lipoyl)lysine <=> [Dihydrolipoyllysine-residue (2-methylpropanoyl)transferase] S-(3-methylbutanoyl)dihydrolipoyllysine + Thiamin diphosphate (R07602, EC 1.2.4.4). Catalysed by 2-oxoisovalerate dehydrogenase E1 component subunit alpha: FRAAL0071, FRAAL3228, FRAAL4280; 2-oxoisovalerate dehydrogenase E1 component subunit beta: FRAAL0070, FRAAL3227.
- Links Thiamin diphosphate + (S)-3-Methyl-2-oxopentanoic acid and 2-Methyl-1-hydroxybutyl-ThPP. (S)-3-Methyl-2-oxopentanoic acid + Thiamin diphosphate <=> 2-Methyl-1-hydroxybutyl-ThPP + CO2 (R07603, EC 1.2.4.4). Catalysed by 2-oxoisovalerate dehydrogenase E1 component subunit alpha: FRAAL0071, FRAAL3228, FRAAL4280; 2-oxoisovalerate dehydrogenase E1 component subunit beta: FRAAL0070, FRAAL3227.
- Links 2-Methyl-1-hydroxybutyl-ThPP + Enzyme N6-(lipoyl)lysine and Thiamin diphosphate + [Dihydrolipoyllysine-residue (2-methylpropanoyl)transferase] S-(2-methylbutanoyl)dihydrolipoyllysine. 2-Methyl-1-hydroxybutyl-ThPP + Enzyme N6-(lipoyl)lysine <=> [Dihydrolipoyllysine-residue (2-methylpropanoyl)transferase] S-(2-methylbutanoyl)dihydrolipoyllysine + Thiamin diphosphate (R07604, EC 1.2.4.4). Catalysed by 2-oxoisovalerate dehydrogenase E1 component subunit alpha: FRAAL0071, FRAAL3228, FRAAL4280; 2-oxoisovalerate dehydrogenase E1 component subunit beta: FRAAL0070, FRAAL3227.
- [Dihydrolipoyllysine-residue succinyltransferase] S-succinyldihydrolipoyllysine => Succinyl-CoA + Enzyme N6-(dihydrolipoyl)lysine. Succinyl-CoA + Enzyme N6-(dihydrolipoyl)lysine <=> CoA + [Dihydrolipoyllysine-residue succinyltransferase] S-succinyldihydrolipoyllysine (R02570, EC 2.3.1.61). Catalysed by multifunctional 2-oxoglutarate metabolism enzyme: sucA.

Name of this pathway: Lipoic acid metabolism - Frankia alni
KEGG pathway fal00785
Class: Metabolism > Metabolism of cofactors and vitamins

[Modules complete in this genome]
- Glycine cleavage system (M00621)
- Pyruvate oxidation, pyruvate => acetyl-CoA (M00307)
- Lipoic acid biosynthesis, plants and bacteria, octanoyl-ACP => dihydrolipoyl-E2/H (M00881)
